Organism: Venatoribacter cucullus ASxL5, genome GCF_016132445.1 (Gammaproteobacteria); 2 of 5 orthologous groups of one pathway present.

- GcvH, Glycine cleavage system protein H (lipoate-binding) (COG0509): GJQ55_RS10605 (WP_228344937.1, 127 aa)
- Lpd, Dihydrolipoyl dehydrogenase (COG1249; EC 1.8.1.4): GJQ55_RS06000 (WP_228346606.1, 480 aa), GJQ55_RS06340 (WP_228346664.1, 463 aa), GJQ55_RS06820 (WP_228344231.1, 452 aa)
  N(6)-[(R)-dihydrolipoyl]-L-lysyl-[protein] + NAD(+) = N(6)-[(R)-lipoyl]-L-lysyl-[protein] + NADH + H(+)
Not found in this genome: GcvP1 (COG0403), GcvP2 (COG1003), GcvT (COG0404)

Pathway or system: Glycine cleavage.
